Pathway: Mycolic acid biosynthesis - Paracoccus alcaliphilus
KEGG pathway palp00074
Organism: Paracoccus alcaliphilus (Prokaryotes > Bacteria > Alphaproteobacteria > Paracoccus)
Projected from a reference pathway through KEGG orthologs, so not all of it need apply to this organism.
Class: Metabolism > Lipid metabolism

Mycolic acids are alpha-alkyl, beta-hydroxy long-chain fatty acids, which are essential components of the cell walls of mycobacteria and related bacteria such as Nocardia and Rhodococcus. The structures of mycolic acids are composed of a meromycolic chain and an alpha-branch. Functional groups and carbon chain lengths vary depending on the genus, species and strain levels of bacteria. Corynebacteria also synthesize mycolic acids, called corynomycolic acids, which are shorter and less modified than mycobacterial mycolic acids. In mycobacteria, the biosynthetic pathway starts with de novo synthesis and elongation of fatty acids by FAS I and FAS II, respectively. FAS II products undergo further elongation, desaturation and modification to produce meromycolic acids, while carboxylation of very-long-chain acyl-CoA further elongated by FAS I yields carboxyacyl-CoA (alpha-branch). Mycolic beta-ketoester formed by condensation of the activated meromycolic chain and the carboxylated acyl chain, upon reduction, leads to the mature mycolate, TMM (trehalose monomycolate). Mycolyltransferase (Ag85) then catalyzes the transfer of a mycolate from TMM to the cell wall arabinogalactan and to other TMMs to form mAGP and TDM (trehalose dimycolate), respectively.

Reactions
* Acetyl-CoA => Malonyl-CoA. ATP + Acetyl-CoA + HCO3- <=> ADP + Orthophosphate + Malonyl-CoA (R00742, EC 6.4.1.2). Catalysed by acetyl-CoA/propionyl-CoA/long-chain acyl-CoA carboxylase, biotin carboxylase, biotin carboxyl carrier protein: JHW40_06455.
* Malonyl-CoA + Acyl-carrier protein => Malonyl-[acyl-carrier protein]. Malonyl-CoA + Acyl-carrier protein <=> CoA + Malonyl-[acyl-carrier protein] (R01626, EC 2.3.1.39). Catalysed by [acyl-carrier-protein] S-malonyltransferase: fabD (JHW40_17605).
* Very-long-chain acyl-CoA => Very-long-chain alpha-carboxyacyl-CoA. ATP + Very-long-chain acyl-CoA + HCO3- <=> ADP + Orthophosphate + Very-long-chain alpha-carboxyacyl-CoA (R13256, EC 6.4.1.-). Catalysed by acetyl-CoA/propionyl-CoA/long-chain acyl-CoA carboxylase, biotin carboxylase, biotin carboxyl carrier protein: JHW40_06455.
* Apo-[acyl-carrier protein] => Acyl-carrier protein. CoA + Apo-[acyl-carrier protein] <=> Adenosine 3',5'-bisphosphate + Acyl-carrier protein (R01625, EC 2.7.8.7). Catalysed by holo-[acyl-carrier protein] synthase: JHW40_06060; enterobactin synthetase component D / holo-[acyl-carrier protein] synthase: JHW40_20495.
